5-methoxycarbonylmethyl-2-thiouridine-tRNA biosynthesis in Podila verticillata NRRL 6337

Class: tRNA modification. Proteins placed by automatic annotation (unreviewed entries).

Other members. Genes: URM1 (MVEG_11913, A0A086TKP3)
